Cell division > cell cycle organisation > sister chromatid separation > meiosis II spindle orientation > regulatory protein (PS1)
Marchantia polymorpha, MapMan bin assignment (MapMan store resource 538)

Identifier: 13.2.5.6.2
Parent bin: Cell division > cell cycle organisation > sister chromatid separation > meiosis II spindle orientation

Genes assigned to this bin (1):
- mapoly0005s0164
